# Protein translocation > nucleus > nucleocytoplasmic transport > nuclear pore complex (NPC) > inner ring

Organism: Vaccinium macrocarpon
Source: MapMan bin assignment (PLAZA 5.0)

Protein translocation > nucleus > nucleocytoplasmic transport > nuclear pore complex (NPC) > inner ring > scaffold nucleoporin (NUP205) (1):
vmacro06129

Protein translocation > nucleus > nucleocytoplasmic transport > nuclear pore complex (NPC) > inner ring > scaffold nucleoporin (NUP188) (2):
vmacro17377, vmacro17378

Protein translocation > nucleus > nucleocytoplasmic transport > nuclear pore complex (NPC) > inner ring > scaffold nucleoporin (NUP155) (1):
- vmacro10693

Protein translocation > nucleus > nucleocytoplasmic transport > nuclear pore complex (NPC) > inner ring > scaffold nucleoporin (CPR5) (1):
- vmacro12909

Identifier: 23.5.1.1.2
Parent bin: Protein translocation > nucleus > nucleocytoplasmic transport > nuclear pore complex (NPC)
Child terms with annotated genes: Protein translocation > nucleus > nucleocytoplasmic transport > nuclear pore complex (NPC) > inner ring > scaffold nucleoporin (NUP205) (1); Protein translocation > nucleus > nucleocytoplasmic transport > nuclear pore complex (NPC) > inner ring > scaffold nucleoporin (NUP188) (2); Protein translocation > nucleus > nucleocytoplasmic transport > nuclear pore complex (NPC) > inner ring > scaffold nucleoporin (NUP155) (1); Protein translocation > nucleus > nucleocytoplasmic transport > nuclear pore complex (NPC) > inner ring > scaffold nucleoporin (CPR5) (1)
